S-adenosyl-L-methionine biosynthesis in Actinopolyspora alba

Class: Amino-acid biosynthesis. Proteins placed by automatic annotation (unreviewed entries).

Other members. Genes: SAMN04487819_107321 (A0A1I1XRU9), SAMN04487819_1091 (A0A1I1YKE0), SAMN04487819_112155 (A0A1I2A7H2)
